Organism: Vibrio caribbeanicus ATCC BAA-2122. Proteins placed by automatic annotation (unreviewed entries).

Member: enoyl-[acyl-carrier-protein] reductase (NADH) (EC 1.3.1.9); trans-2-enoyl-CoA reductase (NAD(+)) (EC 1.3.1.44). Genes: fabV (VIBC2010_08383, E3BED3)
  a 2,3-saturated acyl-[ACP] + NAD(+) = a (2E)-enoyl-[ACP] + NADH + H(+) [RHEA:10240]
  a 2,3-saturated acyl-CoA + NAD(+) = a (2E)-enoyl-CoA + NADH + H(+) [RHEA:18177]
Member: beta-ketoacyl-[acyl-carrier-protein] synthase III (EC 2.3.1.180). Genes: fabH (VIBC2010_18294, E3BHT3), fabH (VIBC2010_06025, E3BLC8)
  malonyl-[ACP] + acetyl-CoA + H(+) = 3-oxobutanoyl-[ACP] + CO2 + CoA [RHEA:12080]
Member: 3-hydroxyacyl-[acyl-carrier-protein] dehydratase (EC 4.2.1.59); trans-2-decenoyl-[acyl-carrier-protein] isomerase (EC 5.3.3.14). Genes: fabA (VIBC2010_10182, E3BFH1)
  a (3R)-hydroxyacyl-[ACP] = a (2E)-enoyl-[ACP] + H2O [RHEA:13097]
  (3R)-hydroxydecanoyl-[ACP] = (2E)-decenoyl-[ACP] + H2O [RHEA:41860]
  (2E)-decenoyl-[ACP] = (3Z)-decenoyl-[ACP] [RHEA:23568]
Member: 3-oxoacyl-[acyl-carrier-protein] reductase (EC 1.1.1.100). Genes: fabG (VIBC2010_18284, E3BHT1)
  a (3R)-hydroxyacyl-[ACP] + NADP(+) = a 3-oxoacyl-[ACP] + NADPH + H(+) [RHEA:17397]
Member: beta-ketoacyl-[acyl-carrier-protein] synthase I (EC 2.3.1.41). Genes: VIBC2010_12751 (E3BPL1)
  a fatty acyl-[ACP] + malonyl-[ACP] + H(+) = a 3-oxoacyl-[ACP] + holo-[ACP] + CO2 [RHEA:22836]
  (3Z)-decenoyl-[ACP] + malonyl-[ACP] + H(+) = 3-oxo-(5Z)-dodecenoyl-[ACP] + holo-[ACP] + CO2 [RHEA:54940]
Member: beta-ketoacyl-[acyl-carrier-protein] synthase I (EC 2.3.1.41); beta-ketoacyl-[acyl-carrier-protein] synthase II (EC 2.3.1.179). Genes: VIBC2010_18274 (E3BHS9)
  a fatty acyl-[ACP] + malonyl-[ACP] + H(+) = a 3-oxoacyl-[ACP] + holo-[ACP] + CO2 [RHEA:22836]
  (9Z)-hexadecenoyl-[ACP] + malonyl-[ACP] + H(+) = 3-oxo-(11Z)-octadecenoyl-[ACP] + holo-[ACP] + CO2 [RHEA:55040]
Other members. Genes: acpP (VIBC2010_18279, E3BHT0), VIBC2010_14134 (E3BMB2), VIBC2010_19645 (E3BP92)

Pathway: fatty acid biosynthesis (lipid metabolism) in Vibrio caribbeanicus ATCC BAA-2122.
